Glutathione biosynthesis in Pampusana beccarii

Class: Sulfur metabolism. Proteins placed by automatic annotation (unreviewed entries).

Sub-pathway: glutathione from L-cysteine and L-glutamate
Step 1 of 2: glutamate--cysteine ligase (EC 6.3.2.2). Genes: Gclc (ALOBEC_R11054, A0A7L4FUQ9)
  L-cysteine + L-glutamate + ATP = gamma-L-glutamyl-L-cysteine + ADP + phosphate + H(+) [RHEA:13285]
Step 2 of 2: glutathione synthase (EC 6.3.2.3). Genes: Gss (ALOBEC_R12839, A0A7L4FLU5)
  gamma-L-glutamyl-L-cysteine + glycine + ATP = glutathione + ADP + phosphate + H(+) [RHEA:13557]
  gamma-L-glutamyl-(2S)-2-aminobutanoate + glycine + ATP = ophthalmate + ADP + phosphate + H(+) [RHEA:72075]
